Osmoregulated periplasmic glucan (OPG) biosynthesis in Rhodobium orientis

Class: Glycan metabolism. Proteins placed by automatic annotation (unreviewed entries).

Other members. Genes: CH339_02565 (A0A327JSS2)
